# Protein homeostasis > proteolysis > metallopeptidase activities > carboxypeptidase activities

Organism: Manihot esculenta
Source: MapMan bin assignment (MapMan store resource 540)

Protein homeostasis > proteolysis > metallopeptidase activities > carboxypeptidase activities > M14-class carboxypeptidase (2):
- LOC110606976 (metallocarboxypeptidase A-like protein TRV_02598)
- LOC110616250 (metallocarboxypeptidase A-like protein MCYG_01475)

Protein homeostasis > proteolysis > metallopeptidase activities > carboxypeptidase activities > M14-class carboxypeptidase (SOL) (1):
- LOC110609566 (carboxypeptidase SOL1)

Protein homeostasis > proteolysis > metallopeptidase activities > carboxypeptidase activities > M28-class carboxypeptidase (5):
- LOC110611888 (probable glutamate carboxypeptidase LAMP1)
- LOC110621717 (probable glutamate carboxypeptidase AMP1)
- LOC110624498 (endoplasmic reticulum metallopeptidase 1)
- LOC110624616 (endoplasmic reticulum metallopeptidase 1)
- LOC110628557 (endoplasmic reticulum metallopeptidase 1)

Identifier: 19.4.5.7
Parent bin: Protein homeostasis > proteolysis > metallopeptidase activities
Child terms with annotated genes: Protein homeostasis > proteolysis > metallopeptidase activities > carboxypeptidase activities > M14-class carboxypeptidase (2); Protein homeostasis > proteolysis > metallopeptidase activities > carboxypeptidase activities > M14-class carboxypeptidase (SOL) (1); Protein homeostasis > proteolysis > metallopeptidase activities > carboxypeptidase activities > M28-class carboxypeptidase (5)
